Mannose type O-glycan biosynthesis - Centruroides vittatus (striped bark scorpion)
KEGG pathway cvs00515
Organism: Centruroides vittatus (striped bark scorpion) (Eukaryotes > Animals > other Arthropods > Chelicerates)
Genes are placed on KEGG's reference pathway by orthology. The organism may not use every step.
Only part of this genome's gene assignments is listed here.
Class: Metabolism > Glycan biosynthesis and metabolism

[O-glycan biosynthesis, mannose type (core M3) (module M00872, partly present)]
(1) Dolichyl phosphate D-mannose + [Protein]-L-serine => (Man)1 (Ser/Thr)1. Dolichyl phosphate D-mannose + [Protein]-L-serine <=> Dolichyl phosphate + G13027 (R07620, EC 2.4.1.109). Catalysed by dolichyl-phosphate-mannose-protein mannosyltransferase: rt (136980556), tw (136983561).
(2) (Man)1 (Ser/Thr)1 => (GlcNAc)1 (Man)1 (Ser/Thr)1. UDP-N-acetyl-D-glucosamine + G13027 <=> UDP + G13087 (R11407, EC 2.4.1.312). Catalysed by protein O-mannose beta-1,4-N-acetylglucosaminyltransferase: 136981345.
(3) (GlcNAc)1 (Man)1 (Ser/Thr)1 => O-mannose core M3. G13087 + UDP-N-acetyl-D-galactosamine <=> O-mannose core M3 + UDP (R12292, EC 2.4.1.313). Catalysed by beta-1,3-N-acetylgalactosaminyltransferase 2: 136977226.
(4) O-mannose core M3 => Phospho-core M3. Reaction R12293.
(5) New starting compound: CTP + D-Ribitol 5-phosphate => CDP-ribitol. CTP + D-Ribitol 5-phosphate <=> Diphosphate + CDP-ribitol (R02921, EC 2.7.7.40). Catalysed by D-ribitol-5-phosphate cytidylyltransferase: 136972622.
(6) CDP-ribitol + Phospho-core M3 => (GalNAc)1 (GlcNAc)1 (Man)1 (Rib-ol)1 (P)2 (Ser/Thr)1. Reaction R12294.
(7) (GalNAc)1 (GlcNAc)1 (Man)1 (Rib-ol)1 (P)2 (Ser/Thr)1 => (GalNAc)1 (GlcNAc)1 (Man)1 (Rib-ol)2 (P)3 (Ser/Thr)1. G13093 + CDP-ribitol <=> G13094 + CMP (R12295, EC 2.7.8.-). Catalysed by fukutin-related protein: 136984249.
(8) (GalNAc)1 (GlcNAc)1 (Man)1 (Rib-ol)2 (P)3 (Ser/Thr)1 => (GalNAc)1 (GlcNAc)1 (Man)1 (Rib-ol)2 (Xyl)1 (P)3 (Ser/Thr)1. UDP-D-xylose + G13094 <=> UDP + G13095 (R12244, EC 2.4.2.61). Catalysed by alpha-dystroglycan beta1,4-xylosyltransferase: 136975790.
(9) (GalNAc)1 (GlcNAc)1 (Man)1 (Rib-ol)2 (Xyl)1 (P)3 (Ser/Thr)1 => (GalNAc)1 (GlcA)1 (GlcNAc)1 (Man)1 (Rib-ol)2 (Xyl)1 (P)3 (Ser/Thr)1. Reaction R12296.
(10) (GalNAc)1 (GlcA)1 (GlcNAc)1 (Man)1 (Rib-ol)2 (Xyl)1 (P)3 (Ser/Thr)1 => (GalNAc)1 (GlcA)1 (GlcNAc)1 (Man)1 (Rib-ol)2 (Xyl)2 (P)3 (Ser/Thr)1. G13096 + UDP-D-xylose <=> G13097 + UDP (R12297, EC 2.4.2.-). Catalysed by glycosyltransferase-like protein LARGE: 136989323.
(11) (GalNAc)1 (GlcA)1 (GlcNAc)1 (Man)1 (Rib-ol)2 (Xyl)2 (P)3 (Ser/Thr)1 => (GalNAc)1 (GlcA)2 (GlcNAc)1 (Man)1 (Rib-ol)2 (Xyl)2 (P)3 (Ser/Thr)1. G13097 + UDP-D-glucuronate <=> G13098 + UDP (R12298, EC 2.4.1.-). Catalysed by glycosyltransferase-like protein LARGE: 136989323.

[Further reactions]
  (Man)1 (Ser/Thr)1 => (GlcNAc)1 (Man)1 (Ser/Thr)1. UDP-N-acetyl-D-glucosamine + G13027 <=> UDP + G13026 (R07619, EC 2.4.1.-). Catalysed by beta-1,2-N-acetylglucosaminyltransferase: 136969089.

[Other genes on the map]
  136972979: beta-1,4-galactosyltransferase 1 [K07966; EC 2.4.1.22, 2.4.1.90, 2.4.1.38, 2.4.1.-]
